Organism: Pedobacter hartonius. Proteins placed by automatic annotation (unreviewed entries).

Member: tRNA (guanine(46)-N(7))-methyltransferase (EC 2.1.1.33). Genes: trmB (SAMN05443550_107163, A0A1H4FEU5)
  guanosine(46) in tRNA + S-adenosyl-L-methionine = N(7)-methylguanosine(46) in tRNA + S-adenosyl-L-homocysteine [RHEA:42708]

Pathway: N(7)-methylguanine-tRNA biosynthesis (trna modification) in Pedobacter hartonius.
